uracil degradation I (reductive)

Organism: Zea mays HP301
Source: MaizeGDB_E2P2_HP301 E2P2 pathway table (computationally predicted pathway/genome database)

Identifier: PWY-3982
Synonyms: β-alanine biosynthesis
Pathway class: β Alanine Biosynthesis; Uracil Degradation
Linked pathways: uracil -> pyrimidine deoxyribonucleosides degradation
Evidence in the reference record: computational

Summary (from the reference record of this pathway):
General Information: Pyrimidines can be catabolized through three different pathways. The best characterized is the reductive pathway (this pathway and thymine degradation(reductive)) in which pyrimidines are reduced toβ-amino acids, CO2 and ammonia. The pathway is found in mammals, microorganisms and plants [PMID 13428755, 13416173, 8650301]. The oxidative pathway is only found in a few bacterial species and has not been characterized nearly as well. In it uracil is converted to urea and malonate via barbiturate [PMID 12981104, 14955523]. A third pathway has recently been discovered in E. coli and other bacteria, but has not been characterized yet [PMID 16540542]. β-alanine is a central component of (R)-pantothenate and γ-butyrobetaine biosynthesis. In bacteria the synthesis of β-alanine occurs through the decarboxylation of L-aspartate. This route of biosynthesis however appears to be unique to prokaryotes and absent in eukaryotes. In several plants species as well as mammals β-alanine was shown to be derived from the degradation of uracil [PMID 8650301]. Radiotracer experiments in germinating grains of Triticum sativum and whole plants of Limonium latifolium showed that uracil can be efficiently converted to the β-alanine. Experiments in Arabidopsis plants indicate that pyrimidine degradation may play an important role in re-allocating nitrogen stored in pyrimidines to general nitrogen metabolism pathways under conditions of low nitrogen [PMID 19413687]. In Arabidopsis thaliana: In Arabidopsis thaliana, at least three different enzymes have been linked to this pathway based on mutant phenotypes. Mutant plants (pyd1, pyd2, and pyd3) have increased levels of uracil and decreased release of labeled CO2 from C14-labeled uracil [PMID 19413687]. Furthermore, pyd2 and pyd3 mutants cannot survive on uracil as their sole nitrogen source indicating that these two enzymes are required for uracil catabolism. pyd1 mutants can survive on uracil and have a higher fraction of labeled uracil metabolized than the other two mutants suggesting that another may catalyze the first reaction in the pathway or that an alternative route of uracil degradation that still includes the second and and third reactions shown in this pathway [PMID 19413687]. Transcripts of all three Arabidopsis genes associated with this pathway (PYD1, 2, and 3), are up-regulated by growth under low nitrogen conditions or in the presence of high levels of uracil [PMID 19413687]. Currently, very little is known about the sub-cellular compartmentation of this pathway. But, the finding that PYD1 localizes to the plastid, PYD2 to the secretory system, and PYD3 to the cytosol indicates that this degradation pathway may be associated with more than one organelle [PMID 19413687] and that various intermediates may need to be transported during the catabolic process.

Reactions in order:
1. uracil + NADPH + H+ => 5,6-dihydrouracil + NADP+ (EC 1.3.1.2; 1.3.1.2-RXN)
   no enzyme is linked to this step in the database
2. H2O + 5,6-dihydrouracil => H+ + 3-ureidopropanoate (EC 3.5.2.2; DIHYDROPYRIMIDINASE-RXN)
   enzyme: dihydropyrimidinase, encoded by Zm00027ab077390, Zm00027ab100010, Zm00027ab152270, Zm00027ab190880, Zm00027ab258450, Zm00027ab386480, Zm00027ab415510
3. 3-ureidopropanoate + H2O + 2 H+ => β-alanine + ammonium + CO2 (EC 3.5.1.6; BETA-UREIDOPROPIONASE-RXN)
   enzyme: beta-ureidopropionase, encoded by Zm00027ab326330

Genes (8): Zm00027ab077390, Zm00027ab100010, Zm00027ab152270, Zm00027ab190880, Zm00027ab258450, Zm00027ab386480, Zm00027ab415510, Zm00027ab326330
